Organism: Petrocella atlantisensis. Proteins placed by automatic annotation (unreviewed entries).

Sub-pathway: prephenate from chorismate
Step 1 of 1: chorismate mutase (EC 5.4.99.5). Genes: aroH (PATL70BA_0279, A0A3P7NSF8)
  chorismate = prephenate [RHEA:13897]

Pathway: prephenate biosynthesis (metabolic intermediate biosynthesis) in Petrocella atlantisensis.
